HMG20B
Organism: Homo sapiens

Predicted complexes listed under this subunit:
1. OVOL2, HMG20B [hu.MAP3]
2. VIM, URGCP, HMG20B, RCC2 [Havugimana2012]